# Ubiquitin mediated proteolysis - Petromyzon marinus (sea lamprey)
KEGG pathway pmrn04120
Organism: Petromyzon marinus (sea lamprey) (Eukaryotes > Animals > other Vertebrates > Jawless fishes)
The steps and any description are KEGG's general ones. This genome's genes are matched to them by orthology.
Class: Genetic Information Processing > Folding, sorting and degradation

Protein ubiquitination plays an important role in eukaryotic cellular processes. It mainly functions as a signal for 26S proteasome dependent protein degradation. The addition of ubiquitin to proteins being degraded is performed by a reaction cascade consisting of three enzymes, named E1 (ubiquitin activating enzyme), E2 (ubiquitin conjugating enzyme), and E3 (ubiquitin ligase). Each E3 has specificity to its substrate, or proteins to be targeted by ubiquitination. Many E3s are discovered in eukaryotes and they are classified into four types: HECT type, U-box type, single RING-finger type, and multi-subunit RING-finger type. Multi-subunit RING-finger E3s are exemplified by cullin-Rbx E3s and APC/C. They consist of a RING-finger-containing subunit (RBX1 or RBX2) that functions to bind E2s, a scaffold-like cullin molecule, adaptor proteins, and a target recognizing subunit that binds substrates.

Genes:
- 116942105: ubiquitin-conjugating enzyme E2 R2-like [K02207; EC 2.3.2.23]
- 116955003: ubiquitin-conjugating enzyme E2 R2-like [K02207; EC 2.3.2.23]
- UBA52 (116938419): ubiquitin-large subunit ribosomal protein L40e [K02927]
- RPS27A (116953952): ubiquitin-40S ribosomal protein S27a [K02977]
- SKP1 (116956843): S-phase kinase-associated protein 1 [K03094]
- TRAF6 (116945680): TNF receptor-associated factor 6 [K03175; EC 2.3.2.27]
- UBA1 (116947435): ubiquitin-like modifier-activating enzyme 1 isoform X1 [K03178; EC 6.2.1.45]
- 116951291: ubiquitin-like modifier-activating enzyme 1 [K03178; EC 6.2.1.45]
- CUL1 (116941024): cullin 1 [K03347]
- ANAPC1 (116947797): anaphase-promoting complex subunit 1 [K03348]
- ANAPC2 (116957413): anaphase-promoting complex subunit 2 [K03349]
- CDC27 (116949740): anaphase-promoting complex subunit 3 [K03350]
- ANAPC4 (116948194): anaphase-promoting complex subunit 4 [K03351]
- ANAPC5 (116939332): anaphase-promoting complex subunit 5 [K03352]
- CDC16 (116958069): anaphase-promoting complex subunit 6 [K03353]
- ANAPC7 (116956057): anaphase-promoting complex subunit 7 [K03354]
- CDC23 (116940483): anaphase-promoting complex subunit 8 [K03355]
- ANAPC10 (116942850): anaphase-promoting complex subunit 10 [K03357]
- ANAPC11 (116938022): anaphase-promoting complex subunit 11 [K03358]
- BTRC (116940554): F-box and WD-40 domain protein 1/11 [K03362]
- FZR1 (116951944): cell division cycle 20-like protein 1, cofactor of APC complex [K03364]
- RBX1 (116951478): E3 ubiquitin-protein ligase RBX1 [K03868; EC 2.3.2.32]
- CUL3 (116954422): cullin 3 [K03869]
- CUL2 (116948687): cullin 2 [K03870]
- ELOC (116942616): elongin-C [K03872]
- ELOB (116936895): elongin-B [K03873]
- 116943573: LOW QUALITY PROTEIN: mitogen-activated protein kinase kinase kinase 1-like [K04416; EC 2.7.11.25]
- 116948801: LOW QUALITY PROTEIN: mitogen-activated protein kinase kinase kinase 1-like [K04416; EC 2.7.11.25]
- SIAH1 (116944178): E3 ubiquitin-protein ligase SIAH1 [K04506; EC 2.3.2.27]
- UBE2L3 (116950265): ubiquitin-conjugating enzyme E2 L3 [K04552; EC 2.3.2.23]
- 116958457: ubiquitin-conjugating enzyme E2 L3-like isoform X1 [K04552; EC 2.3.2.23]
- UBE2J2 (116958303): ubiquitin-conjugating enzyme E2 J2 [K04554; EC 2.3.2.23]
- UBE2G2 (116956347): ubiquitin-conjugating enzyme E2 G2 isoform X1 [K04555; EC 2.3.2.23]
- UBE2K (116942915): ubiquitin-conjugating enzyme E2 K [K04649; EC 2.3.2.23]
- SMURF2 (116949646): LOW QUALITY PROTEIN: E3 ubiquitin-protein ligase SMURF2-like [K04678; EC 2.3.2.26]
- 116951527: suppressor of cytokine signaling 3 [K04696]
- 116946028: baculoviral IAP repeat-containing protein 7-like isoform X1 [K04725; EC 2.3.2.27]
- 116944260: NEDD4-like E3 ubiquitin-protein ligase WWP2 isoform X1 [K05633; EC 2.3.2.26]
- 116954195: NEDD4-like E3 ubiquitin-protein ligase WWP1 isoform X1 [K05633; EC 2.3.2.26]
- UBE2C (116952160): ubiquitin-conjugating enzyme E2 C [K06688; EC 2.3.2.23]
- 116940359: ubiquitin-conjugating enzyme E2 D2 [K06689; EC 2.3.2.23]
- 116945000: ubiquitin-conjugating enzyme E2 D2 [K06689; EC 2.3.2.23]
- 116950938: ubiquitin-conjugating enzyme E2 D2-like isoform X1 [K06689; EC 2.3.2.23]
- MID1 (116943675): E3 ubiquitin-protein ligase Midline-1 [K08285; EC 2.3.2.27]
- 116936825: polyubiquitin isoform X1 [K08770]
- STUB1 (116957980): E3 ubiquitin-protein ligase CHIP isoform X1 [K09561; EC 2.3.2.27]
- DDB2 (116942798): DNA damage-binding protein 2 [K10140]
- 116937381: E3 ubiquitin-protein ligase COP1-like [K10143; EC 2.3.2.27]
- COP1 (116944868): E3 ubiquitin-protein ligase COP1 isoform X1 [K10143; EC 2.3.2.27]
- 116958721: E3 ubiquitin-protein ligase COP1-like [K10143; EC 2.3.2.27]
- RCHY1 (116940365): RING finger and CHY zinc finger domain-containing protein 1 [K10144; EC 2.3.2.27]
- FBXW7 (116942983): F-box/WD repeat-containing protein 7 isoform X1 [K10260]
- 116948303: F-box/WD repeat-containing protein 7-like [K10260]
- FBXO4 (116948910): F-box protein 4 [K10291]
- 116953284: kelch-like protein 9 isoform X1 [K10447]
- KEAP1 (116943673): kelch-like protein 19 [K10456]
- 116953327: DNA excision repair protein ERCC-8 [K10570]
- ERCC8 (116957752): DNA excision repair protein ERCC-8 [K10570]
- DET1 (116954961): de-etiolated-1 [K10571]
- 116942885: ubiquitin-conjugating enzyme E2 A-like [K10573; EC 2.3.2.23]
- 116943542: ubiquitin-conjugating enzyme E2 A isoform X1 [K10573; EC 2.3.2.23]
- 116938017: ubiquitin-conjugating enzyme E2 G1 [K10575; EC 2.3.2.23]
- UBE2G1 (116938060): ubiquitin-conjugating enzyme E2 G1 [K10575; EC 2.3.2.23]
- UBE2H (116951113): ubiquitin-conjugating enzyme E2 H [K10576; EC 2.3.2.23]
- 116949759: ubiquitin-conjugating enzyme E2 I [K10577]
- UBE2I (116951574): ubiquitin-conjugating enzyme E2 I [K10577]
- UBE2J1 (116957377): ubiquitin-conjugating enzyme E2 J1 [K10578; EC 2.3.2.23]
- UBE2M (116944396): NEDD8-conjugating enzyme Ubc12 [K10579; EC 2.3.2.34]
- 116942432: ubiquitin-conjugating enzyme E2 N-like [K10580; EC 2.3.2.23]
- 116952382: ubiquitin-conjugating enzyme E2 N [K10580; EC 2.3.2.23]
- UBE2O (116949602): (E3-independent) E2 ubiquitin-conjugating enzyme [K10581; EC 2.3.2.24]
- 116940492: ubiquitin-conjugating enzyme E2 Q1-like isoform X1 [K10582; EC 2.3.2.23]
- 116944104: ubiquitin-conjugating enzyme E2Q-like protein 1 [K10582; EC 2.3.2.23]
- 116954246: ubiquitin-conjugating enzyme E2Q-like protein 1 [K10582; EC 2.3.2.23]
- UBE2S (116955391): ubiquitin-conjugating enzyme E2 S [K10583; EC 2.3.2.23]
- UBE2Z (116946200): ubiquitin-conjugating enzyme E2 Z [K10585; EC 2.3.2.23]
- BIRC6 (116939418): baculoviral IAP repeat-containing protein 6 isoform X1 [K10586; EC 2.3.2.23]
- UBE3B (116939094): ubiquitin-protein ligase E3B isoform X1 [K10588; EC 2.3.2.26]
- TRIP12 (116944601): E3 ubiquitin-protein ligase TRIP12 [K10590; EC 2.3.2.26]
- HUWE1 (116952217): E3 ubiquitin-protein ligase HUWE1 isoform X1 [K10592; EC 2.3.2.26]
- UBR5 (116946576): E3 ubiquitin-protein ligase UBR5 isoform X1 [K10593; EC 2.3.2.26]
- HERC1 (116954497): probable E3 ubiquitin-protein ligase HERC1 isoform X1 [K10594; EC 2.3.2.26]
- HERC2 (116943686): E3 ubiquitin-protein ligase HERC2 isoform X1 [K10595; EC 2.3.2.26]
- UBE4A (116948125): ubiquitin conjugation factor E4 A [K10596; EC 2.3.2.27]
- UBE4B (116946833): ubiquitin conjugation factor E4 B isoform X1 [K10597; EC 2.3.2.27]
- PPIL2 (116939074): RING-type E3 ubiquitin-protein ligase PPIL2 [K10598; EC 5.2.1.8]
- PRPF19 (116958412): pre-mRNA-processing factor 19 isoform X1 [K10599; EC 2.3.2.27]
- SYVN1 (116948324): E3 ubiquitin-protein ligase synoviolin [K10601; EC 2.3.2.27]
- FANCL (116939717): E3 ubiquitin-protein ligase FANCL isoform X1 [K10606; EC 2.3.2.27]
- TRIM37 (116950121): E3 ubiquitin-protein ligase TRIM37 isoform X1 [K10608; EC 2.3.2.27]
- CUL4B (116956281): cullin-4B isoform X1 [K10609]
- DDB1 (116952590): DNA damage-binding protein 1 [K10610]
- RNF7 (116952626): RING-box protein 2 [K10611]
- CUL5 (116953027): cullin 5 [K10612]
- HERC4 (116940243): probable E3 ubiquitin-protein ligase HERC4 isoform X1 [K10615; EC 2.3.2.26]
- 116956022: probable E3 ubiquitin-protein ligase HERC4 [K10615; EC 2.3.2.26]
- SAE1 (116943184): SUMO-activating enzyme subunit 1 [K10684; EC 6.2.1.45]
- UBA2 (116957039): SUMO-activating enzyme subunit 2 [K10685; EC 6.2.1.45]
- UBA3 (116949385): NEDD8-activating enzyme E1 catalytic subunit isoform X1 [K10686; EC 6.2.1.64]
- UBE2F (116941557): NEDD8-conjugating enzyme UBE2F isoform X1 [K10687; EC 2.3.2.34]
- UBE2W (116942613): ubiquitin-conjugating enzyme E2 W [K10688; EC 2.3.2.23, 2.3.2.25]
- UBA6 (116950612): ubiquitin-like modifier-activating enzyme 6 [K10699; EC 6.2.1.45]
- ANAPC13 (116957102): anaphase-promoting complex subunit 13 [K12456]
- 116942192: E3 ubiquitin-protein ligase NEDD4-like isoform X1 [K13305; EC 2.3.2.26]
- 116950762: E3 ubiquitin-protein ligase NEDD4-like isoform X1 [K13305; EC 2.3.2.26]
- 116938795: ubiquitin-conjugating enzyme E2 E2 [K20217; EC 2.3.2.23]
- 116943909: ubiquitin-conjugating enzyme E2 E2-like [K20217; EC 2.3.2.23]
- 116947789: ubiquitin-conjugating enzyme E2 E2-like [K20217; EC 2.3.2.23]
- 116948063: E3 ubiquitin-protein ligase CBL-B-B-like [K22517; EC 2.3.2.27]
- 116957834: E3 ubiquitin-protein ligase CBL-B-B-like [K22517; EC 2.3.2.27]
- 116948489: anaphase-promoting complex subunit 15 [K25228]
- ANAPC16 (116940361): anaphase-promoting complex subunit 16 [K25229]
